Path2Models BMID000000142200: Benzoate degradation
Organism: Amphimedon queenslandica
3 reactions and 5 genes.
The model assigns no subsystems; reactions are grouped by the KEGG pathway of their KEGG reaction, so a group may be only a fragment of its pathway. Arrows are two-way because the pipeline did not curate directions.

- H2O + crotonoyl-CoA(4-) <=> (S)-3-hydroxybutanoyl-CoA(4-) in the intracellular. (S)-3-Hydroxybutanoyl-CoA hydro-lyase (EC 4.2.1.-, 4.2.1.116, 4.2.1.17, 4.2.1.55), encoded by LOC100631983 or LOC100633933.
- H(+) + acetoacetyl-CoA(4-) + NADPH <=> (S)-3-hydroxybutanoyl-CoA(4-) + NADP(+) in the intracellular. (S)-3-Hydroxybutanoyl-CoA:NADP+ oxidoreductase (EC 1.1.1.157, 1.1.1.35), encoded by LOC100637276.
- CoA + acetoacetyl-CoA(4-) <=> 2 acetyl-CoA(4-) in the intracellular. Acetyl-CoA:acetyl-CoA C-acetyltransferase (EC 2.3.1.16, 2.3.1.9), encoded by LOC100637195 or LOC100640482.

Genes: LOC100631983, LOC100633933, LOC100637195, LOC100640482, LOC100637276